Pathway: Butanoate metabolism - Yarrowia lipolytica
KEGG pathway yli00650
Organism: Yarrowia lipolytica (Eukaryotes > Fungi > Ascomycetes > Dipodascomycetes)
Genes are placed on KEGG's reference pathway by orthology. The organism may not use every step.
Class: Metabolism > Carbohydrate metabolism

[GABA (gamma-Aminobutyrate) shunt (module M00027, complete in this genome)]
1. L-Glutamate => 4-Aminobutanoate. L-Glutamate <=> 4-Aminobutanoate + CO2 (R00261, EC 4.1.1.15). Catalysed by glutamate decarboxylase: YALI0F08415g, YALI0C16753g.
2. 4-Aminobutanoate <=> Succinate semialdehyde. 4-Aminobutanoate + 2-Oxoglutarate <=> Succinate semialdehyde + L-Glutamate (R01648, EC 2.6.1.19). Catalysed by 4-aminobutyrate aminotransferase / (S)-3-amino-2-methylpropionate transaminase: YALI0E18238g.
3. Succinate semialdehyde => Succinate. Succinate semialdehyde + NAD+ + H2O <=> Succinate + NADH + H+ (R00713, EC 1.2.1.16). Catalysed by succinate-semialdehyde dehydrogenase / glutarate-semialdehyde dehydrogenase: YALI0F26191g. Alternatively: Succinate semialdehyde + NADP+ + H2O <=> Succinate + NADPH + H+ (R00714, EC 1.2.1.16, 1.2.1.79). Catalysed by succinate-semialdehyde dehydrogenase / glutarate-semialdehyde dehydrogenase: YALI0F26191g.

[Ketone body biosynthesis, acetyl-CoA => acetoacetate/3-hydroxybutyrate/acetone (module M00088, partly present)]
1. Acetyl-CoA <=> Acetoacetyl-CoA. 2 Acetyl-CoA <=> CoA + Acetoacetyl-CoA (R00238, EC 2.3.1.9). Catalysed by acetyl-CoA C-acetyltransferase: YALI0E11099g, YALI0B08536g.
2. Acetoacetyl-CoA + Acetyl-CoA => (S)-3-Hydroxy-3-methylglutaryl-CoA. (S)-3-Hydroxy-3-methylglutaryl-CoA + CoA <=> Acetyl-CoA + H2O + Acetoacetyl-CoA (R01978, EC 2.3.3.10). Catalysed by hydroxymethylglutaryl-CoA synthase: YALI0F30481g.
3. (S)-3-Hydroxy-3-methylglutaryl-CoA => Acetoacetate + Acetyl-CoA. (S)-3-Hydroxy-3-methylglutaryl-CoA <=> Acetyl-CoA + Acetoacetate (R01360, EC 4.1.3.4). Catalysed by hydroxymethylglutaryl-CoA lyase: YALI0B22550g.
4. Acetoacetate <=> (R)-3-Hydroxybutanoate. Reaction R01361. No gene is listed for this step.
5. From the product of step 3: Acetoacetate => Acetone. Reaction R01366. No gene is listed for this step.

[Further reactions]
- Acetoacetate <=> Acetoacetyl-CoA. Succinyl-CoA + Acetoacetate <=> Succinate + Acetoacetyl-CoA (R00410, EC 2.8.3.5). Catalysed by 3-oxoacid CoA-transferase: YALI0F26587g.
- Pyruvate => (S)-2-Acetolactate. (S)-2-Acetolactate + CO2 <=> 2 Pyruvate (R00226, EC 2.2.1.6). Catalysed by acetolactate synthase I/II/III large subunit: YALI0C00253g; acetolactate synthase I/III small subunit: YALI0C09636g.
- Crotonoyl-CoA <=> (S)-3-Hydroxybutanoyl-CoA. (S)-3-Hydroxybutanoyl-CoA <=> Crotonoyl-CoA + H2O (R03026, EC 4.2.1.17). Catalysed by enoyl-CoA hydratase: YALI0B10406g.
- (S)-3-Hydroxybutanoyl-CoA <=> Acetoacetyl-CoA. (S)-3-Hydroxybutanoyl-CoA + NADP+ <=> Acetoacetyl-CoA + NADPH + H+ (R01976, EC 1.1.1.157). Catalysed by 3-hydroxybutyryl-CoA dehydrogenase: YALI0C08811g.
- 2-Oxoglutarate => 2-Hydroxyglutarate. 2-Hydroxyglutarate + FAD <=> 2-Oxoglutarate + FADH2 (R03534, EC 1.1.99.2). Catalysed by 2-hydroxyglutarate dehydrogenase: YALI0D04312g.

[Modules complete in this genome]
- GABA (gamma-Aminobutyrate) shunt (M00027)
